# RNA biosynthesis > transcriptional regulation > transcriptional co-activator (P15)

Organism: Zoysia japonica ssp. nagirizaki
Source: MapMan bin assignment (PLAZA 5.0)

Genes assigned to this bin (2):
- Zjn_sc00017.1.g03300.1.sm.mkhc
- Zjn_sc00029.1.g03700.1.sm.mkhc

Identifier: 15.5.53
Parent bin: RNA biosynthesis > transcriptional regulation
